Organism: Cordyceps javanica. Proteins placed by automatic annotation (unreviewed entries).

Other members. Genes: IF1G_10319 (A0A545VM98)

Pathway: ergosterol biosynthesis (steroid metabolism) in Cordyceps javanica.
